Carnitine biosynthesis in Accipiter nisus

Class: Amine and polyamine biosynthesis. Proteins placed by automatic annotation (unreviewed entries).

Member: trimethyllysine dioxygenase (EC 1.14.11.8). Genes: ENSANIG00000017870.1 (A0A8B9NNL2)
  N(6),N(6),N(6)-trimethyl-L-lysine + 2-oxoglutarate + O2 = (3S)-3-hydroxy-N(6),N(6),N(6)-trimethyl-L-lysine + succinate + CO2 [RHEA:14181]
